External stimuli response > toxic compounds > arsenic > arsenate reductase (HAC)
Saccharum spontaneum, MapMan bin assignment (PLAZA 5.0)

Identifier: 26.7.2.2
Parent bin: External stimuli response > toxic compounds > arsenic

Genes assigned to this bin (15):
Sspon.04G0021130-1A Sspon.04G0021130-2B Sspon.04G0034050-1C Sspon.04G0034910-1C Sspon.05G0013570-1A Sspon.05G0013570-1P Sspon.08G0001060-1A Sspon.08G0001060-1P Sspon.08G0001060-2B Sspon.08G0001060-3C Sspon.08G0001060-4D Sspon.08G0024790-1C Sspon.08G0024790-1P Sspon.08G0024790-2D Sspon.08G0027790-1D
